Pathway: Thiamine metabolism - Halorubrum salinarum
KEGG pathway hsai00730
Organism: Halorubrum salinarum (Prokaryotes > Archaea > Methanobacteriota > Halorubrum)
Projected from a reference pathway through KEGG orthologs, so not all of it need apply to this organism.
Class: Metabolism > Metabolism of cofactors and vitamins

[Thiamine biosynthesis, archaea, AIR (+ NAD+) => TMP/TPP (module M00896, complete in this genome)]
(1) Glycine + NAD+ => ADP-5-ethyl-4-methylthiazole-2-carboxylate. NAD+ + Glycine + Hydrogen sulfide <=> Nicotinamide + ADP-5-ethyl-4-methylthiazole-2-carboxylate + 3 H2O (R12026, EC 2.4.2.59). Catalysed by sulfide-dependent adenosine diphosphate thiazole synthase: HPS36_03250.
(2) ADP-5-ethyl-4-methylthiazole-2-carboxylate => 2-(2-Carboxy-4-methylthiazol-5-yl)ethyl phosphate. Reaction R10711. No gene is listed for this step.
(3) New starting compound: Aminoimidazole ribotide => 4-Amino-2-methyl-5-(phosphooxymethyl)pyrimidine. Aminoimidazole ribotide + S-Adenosyl-L-methionine <=> 4-Amino-2-methyl-5-(phosphooxymethyl)pyrimidine + 5'-Deoxyadenosine + L-Methionine + Formate + CO (R03472, EC 4.1.99.17). Catalysed by phosphomethylpyrimidine synthase: thiC (HPS36_13080).
(4) 4-Amino-2-methyl-5-(phosphooxymethyl)pyrimidine => 4-Amino-5-hydroxymethyl-2-methylpyrimidine diphosphate. ATP + 4-Amino-2-methyl-5-(phosphooxymethyl)pyrimidine <=> ADP + 4-Amino-5-hydroxymethyl-2-methylpyrimidine diphosphate (R04509, EC 2.7.4.7). Catalysed by hydroxymethylpyrimidine/phosphomethylpyrimidine kinase: thiD (HPS36_06335).
(5) 4-Amino-5-hydroxymethyl-2-methylpyrimidine diphosphate + 2-(2-Carboxy-4-methylthiazol-5-yl)ethyl phosphate => Thiamin monophosphate. 4-Amino-5-hydroxymethyl-2-methylpyrimidine diphosphate + 2-(2-Carboxy-4-methylthiazol-5-yl)ethyl phosphate <=> Thiamin monophosphate + Diphosphate + CO2 (R10712, EC 2.5.1.3). Catalysed by thiamine-phosphate pyrophosphorylase: thiE (HPS36_12040).
(6) Thiamin monophosphate => Thiamin diphosphate. ATP + Thiamin monophosphate <=> ADP + Thiamin diphosphate (R00617, EC 2.7.4.16). Catalysed by thiamine-monophosphate kinase: thiL (HPS36_12140).

[Thiamine salvage pathway, HMP/HET => TMP (module M00899, partly present)]
(1) 5-(2-Hydroxyethyl)-4-methylthiazole => 4-Methyl-5-(2-phosphooxyethyl)thiazole. Reaction R04448. No gene is listed for this step.
(2) New starting compound: 4-Amino-5-hydroxymethyl-2-methylpyrimidine => 4-Amino-2-methyl-5-(phosphooxymethyl)pyrimidine. ATP + 4-Amino-5-hydroxymethyl-2-methylpyrimidine <=> ADP + 4-Amino-2-methyl-5-(phosphooxymethyl)pyrimidine (R03471, EC 2.7.1.49). Catalysed by hydroxymethylpyrimidine/phosphomethylpyrimidine kinase: thiD.
(3) 4-Amino-2-methyl-5-(phosphooxymethyl)pyrimidine => 4-Amino-5-hydroxymethyl-2-methylpyrimidine diphosphate. Reaction R04509 (thiD), as in step 4 of module M00896.
(4) 4-Amino-5-hydroxymethyl-2-methylpyrimidine diphosphate + 4-Methyl-5-(2-phosphooxyethyl)thiazole => Thiamin monophosphate. 4-Amino-5-hydroxymethyl-2-methylpyrimidine diphosphate + 4-Methyl-5-(2-phosphooxyethyl)thiazole <=> Diphosphate + Thiamin monophosphate (R03223, EC 2.5.1.3). Catalysed by thiamine-phosphate pyrophosphorylase: thiE.

[Further reactions]
* Thiamin diphosphate => Thiamin triphosphate. Thiamin diphosphate + ADP <=> Thiamin triphosphate + AMP (R11319, EC 2.7.4.3). Catalysed by adenylate kinase: HPS36_09265.
* Thiamine => 4-Amino-5-hydroxymethyl-2-methylpyrimidine + 5-(2-Hydroxyethyl)-4-methylthiazole. Thiamine + H2O <=> 4-Amino-5-hydroxymethyl-2-methylpyrimidine + 5-(2-Hydroxyethyl)-4-methylthiazole + H+ (R02133, EC 3.5.99.2). Catalysed by thiaminase (transcriptional activator TenA): tenA (HPS36_00995).
* 4-Amino-5-aminomethyl-2-methylpyrimidine => 4-Amino-5-hydroxymethyl-2-methylpyrimidine. 4-Amino-5-aminomethyl-2-methylpyrimidine + H2O <=> 4-Amino-5-hydroxymethyl-2-methylpyrimidine + Ammonia (R09993, EC 3.5.99.2). Catalysed by thiaminase (transcriptional activator TenA): tenA.

[Modules complete in this genome]
* Thiamine biosynthesis, archaea, AIR (+ NAD+) => TMP/TPP (M00896)
